Organism: Camelina sativa
Source: PlantRegMap
Method: promoter motif matches that lie in conserved elements or pass the FunTFBS conservation filter

Targets with a functional binding site (FunTFBS) (80):
Csa00704s010, Csa01g019390, Csa01g022560, Csa01g030000, Csa02g024630, Csa02g043400, Csa02g064850, Csa02g065560, Csa02g071740, Csa02g074840, Csa03g018820, Csa03g025480, Csa03g038290, Csa03g062250, Csa04g013560, Csa04g045030, Csa04g049580, Csa04g062790, Csa04g063060, Csa05g002230, Csa05g004110, Csa05g004350, Csa05g005780, Csa05g017980, Csa05g026790,
Csa05g033410, Csa05g079980, Csa06g034310, Csa06g051310, Csa07g009960, Csa07g010520, Csa07g012840, Csa07g047710, Csa08g055510, Csa08g057760, Csa08g059480, Csa09g022920, Csa09g068110, Csa09g071110, Csa09g072400, Csa09g088530, Csa09g090020, Csa10g011450, Csa10g011460, Csa10g040010, Csa10g043190, Csa11g091140, Csa11g093560, Csa11g100190, Csa12g037400,
Csa12g079730, Csa13g006970, Csa13g016530, Csa13g056560, Csa14g043570, Csa14g067500, Csa15g008880, Csa15g008890, Csa15g014800, Csa15g048570, Csa15g062070, Csa16g009250, Csa16g014400, Csa16g014560, Csa17g020590, Csa17g035990, Csa17g058230, Csa17g058240, Csa17g058300, Csa17g095510, Csa18g036830, Csa19g001100, Csa19g010860, Csa19g010870, Csa19g021690,
Csa19g035950, Csa20g001280, Csa20g009030, Csa20g019220, Csa20g049000

Regulon: Csa11g101340 targets
